Clusters of the STRING functional association network
Organism: Lodderomyces parapsilosis CDC317

Mixed, incl. RNA helicase, DEAD-box type, Q motif, and CBF/Mak21 family: G8B5C5_CANPC, G8B7P8_CANPC, G8BAH6_CANPC, G8BCM1_CANPC, G8BDM5_CANPC, G8BDV6_CANPC, G8BH47_CANPC
Mixed, incl. Nuclear speck, and Domain of unknown function DUF4217: G8B4R7_CANPC, G8B8A1_CANPC, G8B8V1_CANPC, G8BAZ2_CANPC, G8BJC0_CANPC
Ribosomal large subunit binding, and Zinc finger protein 622/Rei1/Reh1: G8B522_CANPC, REI1, G8B8N7_CANPC, TIF6, G8BG51_CANPC
Protein kinase CK2 complex, and 90S preribosome: G8B6I5_CANPC, G8B6P6_CANPC, G8B7H1_CANPC, G8B8C0_CANPC, G8BBX7_CANPC, G8BC14_CANPC, G8BCB2_CANPC, G8BDK8_CANPC, G8BE89_CANPC, G8BEI1_CANPC, G8BER6_CANPC, G8BG46_CANPC, G8BHP0_CANPC, G8BHW9_CANPC, G8BIY2_CANPC
Mixed, incl. NUC153 domain, and Box C/D RNA binding: G8B6P6_CANPC, G8B8C0_CANPC, G8BBX7_CANPC, G8BCB2_CANPC, G8BHW9_CANPC
Protein kinase CK2 complex, and CURI complex: G8BDK8_CANPC, G8BE89_CANPC, G8BEI1_CANPC, G8BER6_CANPC, G8BG46_CANPC, G8BHP0_CANPC
Telomere Extension By Telomerase, and Regulation of ribosome biogenesis: G8B5Z5_CANPC, G8B9C6_CANPC, G8B9U8_CANPC, G8BBN8_CANPC, G8BC59_CANPC, G8BDK4_CANPC, G8BEB8_CANPC, G8BFE6_CANPC, G8BFU2_CANPC, G8BG96_CANPC, G8BKA0_CANPC
Box H/ACA RNP complex: G8BEB8_CANPC, G8BFE6_CANPC, G8BFU2_CANPC, G8BG96_CANPC, G8BKA0_CANPC
Mixed, incl. Histone 2A, and NAP-like superfamily: G8B757_CANPC, G8B950_CANPC, G8BBH3_CANPC, G8BEA8_CANPC, G8BFC7_CANPC
Preribosome, small subunit precursor, and Methyltransferase type 11: G8B531_CANPC, G8B6J6_CANPC, G8BAS2_CANPC, G8BCB5_CANPC, G8BEI2_CANPC, G8BEL1_CANPC, G8BGD9_CANPC, G8BGG3_CANPC, G8BGJ4_CANPC, G8BH01_CANPC, G8BHN1_CANPC, G8BKQ5_CANPC
Preribosome, small subunit precursor, and Krr1, KH1 domain: G8B531_CANPC, G8BEI2_CANPC, G8BEL1_CANPC, G8BGD9_CANPC, G8BGG3_CANPC, G8BH01_CANPC, G8BKQ5_CANPC
tRNA methylation: G8B532_CANPC, G8B544_CANPC, G8B5V1_CANPC, TRM8, G8BAK2_CANPC, TRM7, G8BBM7_CANPC, G8BBX6_CANPC, G8BDV0_CANPC, G8BF25_CANPC, G8BFE1_CANPC, G8BG91_CANPC, G8BJB8_CANPC, G8BJZ5_CANPC, TRM82
tRNA (guanine) methyltransferase activity, and tRNA (m1A) methyltransferase complex: G8B532_CANPC, TRM8, G8BBM7_CANPC, G8BDV0_CANPC, G8BF25_CANPC, G8BFE1_CANPC, G8BG91_CANPC, G8BJB8_CANPC, G8BJZ5_CANPC, TRM82
tRNA methyltransferase complex: TRM8, G8BF25_CANPC, G8BFE1_CANPC, G8BJB8_CANPC, TRM82
Mixed, incl. Annealing activity, and rRNA (uridine-N3-)-methyltransferase activity: G8B6M5_CANPC, G8B9Q5_CANPC, G8BAU3_CANPC, G8BB51_CANPC, G8BBD0_CANPC, G8BD41_CANPC, G8BHL1_CANPC
Mostly uncharacterized, incl. Rix1 complex, and Protein desumoylation: G8B595_CANPC, G8B5D0_CANPC, G8B7C7_CANPC, G8B8T0_CANPC, G8B974_CANPC, G8BAE7_CANPC, G8BAE8_CANPC, G8BBE7_CANPC, G8BBY0_CANPC, G8BCQ9_CANPC, G8BDI8_CANPC, G8BEB3_CANPC, G8BEH3_CANPC, G8BF75_CANPC, G8BFG3_CANPC, G8BH31_CANPC, G8BH87_CANPC, G8BHT8_CANPC, G8BIN1_CANPC, G8BJS5_CANPC, G8BL76_CANPC
Mixed, incl. Rix1 complex, and Alb1: G8B7C7_CANPC, G8B8T0_CANPC, G8BBE7_CANPC, G8BCQ9_CANPC, G8BEB3_CANPC, G8BFG3_CANPC, G8BH87_CANPC, G8BHT8_CANPC, G8BIN1_CANPC, G8BJS5_CANPC
Rix1 complex, and NLE (NUC135) domain: G8BCQ9_CANPC, G8BFG3_CANPC, G8BH87_CANPC, G8BHT8_CANPC, G8BIN1_CANPC
Mixed, incl. Polyribonucleotide 5-hydroxyl-kinase Clp1/Grc3, and Protein desumoylation: G8B974_CANPC, G8BAE7_CANPC, G8BBY0_CANPC, G8BDI8_CANPC, G8BL76_CANPC
Mixed, incl. Actin filament bundle, and tRNA pseudouridine synthase: G8B658_CANPC, SLS1, G8B7Z8_CANPC, G8B9X7_CANPC, G8BC34_CANPC, G8BC80_CANPC, G8BCW5_CANPC, G8BHM4_CANPC, G8BI94_CANPC, G8BKL1_CANPC
Mixed, incl. tRNA pseudouridine synthase, and Sulfuric ester hydrolase activity: SLS1, G8BC34_CANPC, G8BCW5_CANPC, G8BHM4_CANPC, G8BI94_CANPC
Mixed, incl. Exonuclease domain in DNA-polymerase alpha and epsilon chain, ribonuclease T and other exonucleases, and Exoribonuclease II activity: PAN3, G8B747_CANPC, G8BAP7_CANPC, G8BBV9_CANPC, G8BCC9_CANPC, G8BD31_CANPC, G8BDE7_CANPC, G8BED6_CANPC, G8BIT2_CANPC, G8BKP5_CANPC, PAN2
PAN complex, and Proteasome localization: PAN3, G8B747_CANPC, G8BCC9_CANPC, G8BIT2_CANPC, PAN2
Histone deacetylation, and Set3 complex: G8B4V2_CANPC, G8B5G7_CANPC, G8B634_CANPC, G8B7E0_CANPC, G8B8M6_CANPC, G8B936_CANPC, G8BA23_CANPC, G8BAB1_CANPC, G8BBB0_CANPC, G8BBQ5_CANPC, G8BCG7_CANPC, G8BDV7_CANPC, G8BFP2_CANPC, G8BGS8_CANPC, G8BHJ8_CANPC, G8BI29_CANPC, G8BI53_CANPC, G8BI98_CANPC, G8BJW4_CANPC, G8BK38_CANPC, G8BL65_CANPC
Histone deacetylation, and Histone deacetylase family: G8B4V2_CANPC, G8B634_CANPC, G8B7E0_CANPC, G8B8M6_CANPC, G8B936_CANPC, G8BAB1_CANPC, G8BBB0_CANPC, G8BBQ5_CANPC, G8BCG7_CANPC, G8BDV7_CANPC, G8BFP2_CANPC, G8BHJ8_CANPC, G8BI29_CANPC, G8BI53_CANPC, G8BI98_CANPC, G8BJW4_CANPC
Mixed, incl. GTP binding domain, and SpoU rRNA Methylase family: G8B9P5_CANPC, G8BAX2_CANPC, G8BBZ9_CANPC, G8BD42_CANPC, G8BD81_CANPC, G8BDG9_CANPC, G8BEG1_CANPC, G8BEM4_CANPC, G8BFU0_CANPC, G8BG37_CANPC, G8BGK1_CANPC, G8BIW3_CANPC, G8BJH0_CANPC, G8BL53_CANPC
HDACs deacetylate histones, and Histone deacetylase family: G8B7E0_CANPC, G8B8M6_CANPC, G8B936_CANPC, G8BAB1_CANPC, G8BBB0_CANPC, G8BBQ5_CANPC, G8BFP2_CANPC, G8BHJ8_CANPC, G8BI29_CANPC, G8BI98_CANPC, G8BJW4_CANPC
Pseudouridine synthase activity, and SpoU rRNA Methylase family: G8BBZ9_CANPC, G8BD81_CANPC, G8BDG9_CANPC, G8BFU0_CANPC, G8BJH0_CANPC
Endoplasmic reticulum vesicle transporter, and Mitochondrial tRNA wobble uridine modification: G8B9P5_CANPC, G8BAX2_CANPC, G8BD42_CANPC, G8BEG1_CANPC, G8BL53_CANPC
HDACs deacetylate histones: G8B8M6_CANPC, G8BAB1_CANPC, G8BBB0_CANPC, G8BBQ5_CANPC, G8BFP2_CANPC
Protein folding, and Heat shock factor: G8B514_CANPC, G8B550_CANPC, G8B5C3_CANPC, G8B5D3_CANPC, G8B5I5_CANPC, G8B5P0_CANPC, G8B665_CANPC, G8B6I6_CANPC, G8B7A3_CANPC, G8B7E7_CANPC, SSA2, G8B896_CANPC, G8B9F0_CANPC, G8B9R3_CANPC, AAC1, G8B9X3_CANPC, G8B9Y3_CANPC, MDJ1, G8BB76_CANPC, G8BC70_CANPC, G8BCF4_CANPC, G8BCJ2_CANPC, G8BD22_CANPC, G8BDD6_CANPC, G8BDU1_CANPC, G8BDX3_CANPC, G8BE15_CANPC, G8BE84_CANPC, G8BEI0_CANPC, G8BEM5_CANPC, G8BET4_CANPC, G8BEU5_CANPC, G8BFD7_CANPC, G8BFI6_CANPC, HSP60, G8BG06_CANPC, G8BG75_CANPC, G8BG85_CANPC, G8BGA4_CANPC, G8BGE0_CANPC, G8BGH4_CANPC, G8BGS1_CANPC, G8BGT8_CANPC, G8BHB8_CANPC, G8BHP5_CANPC, G8BI09_CANPC, G8BJ07_CANPC, G8BJ96_CANPC, G8BJU1_CANPC, G8BKD5_CANPC, G8BKD8_CANPC, G8BKF3_CANPC, G8BKF5_CANPC, G8BKJ5_CANPC, G8BKN6_CANPC, G8BKR3_CANPC, G8BKX6_CANPC, G8BL43_CANPC, G8BL45_CANPC, G8BLA3_CANPC
Mixed, incl. Heat shock protein binding, and Chaperone cofactor-dependent protein refolding: G8B514_CANPC, G8B550_CANPC, G8B5C3_CANPC, G8B5D3_CANPC, G8B5I5_CANPC, G8B5P0_CANPC, G8B6I6_CANPC, G8B7A3_CANPC, G8B7E7_CANPC, SSA2, G8B9F0_CANPC, G8B9R3_CANPC, G8B9X3_CANPC, G8B9Y3_CANPC, MDJ1, G8BB76_CANPC, G8BCF4_CANPC, G8BCJ2_CANPC, G8BD22_CANPC, G8BDD6_CANPC, G8BDX3_CANPC, G8BE15_CANPC, G8BE84_CANPC, G8BEI0_CANPC, G8BEM5_CANPC, G8BET4_CANPC, G8BEU5_CANPC, G8BFD7_CANPC, HSP60, G8BG06_CANPC, G8BG75_CANPC, G8BG85_CANPC, G8BGA4_CANPC, G8BGE0_CANPC, G8BGH4_CANPC, G8BGS1_CANPC, G8BGT8_CANPC, G8BHB8_CANPC, G8BHP5_CANPC, G8BI09_CANPC, G8BJ07_CANPC, G8BJ96_CANPC, G8BJU1_CANPC, G8BKD5_CANPC, G8BKD8_CANPC, G8BKF3_CANPC, G8BKF5_CANPC, G8BKN6_CANPC, G8BKR3_CANPC, G8BKX6_CANPC, G8BL43_CANPC, G8BL45_CANPC, G8BLA3_CANPC
Mixed, incl. Heat shock protein binding, and Chaperone cofactor-dependent protein refolding: G8B514_CANPC, G8B550_CANPC, G8B5C3_CANPC, G8B5D3_CANPC, G8B5I5_CANPC, G8B5P0_CANPC, G8B6I6_CANPC, G8B7A3_CANPC, G8B7E7_CANPC, SSA2, G8B9F0_CANPC, G8B9R3_CANPC, G8B9X3_CANPC, G8B9Y3_CANPC, MDJ1, G8BB76_CANPC, G8BCF4_CANPC, G8BCJ2_CANPC, G8BDX3_CANPC, G8BE15_CANPC, G8BE84_CANPC, G8BEI0_CANPC, G8BEM5_CANPC, G8BET4_CANPC, G8BEU5_CANPC, G8BFD7_CANPC, HSP60, G8BG06_CANPC, G8BG75_CANPC, G8BG85_CANPC, G8BGE0_CANPC, G8BGH4_CANPC, G8BGS1_CANPC, G8BGT8_CANPC, G8BHB8_CANPC, G8BHP5_CANPC, G8BI09_CANPC, G8BJ07_CANPC, G8BJU1_CANPC, G8BKD5_CANPC, G8BKD8_CANPC, G8BKF3_CANPC, G8BKF5_CANPC, G8BKN6_CANPC, G8BL43_CANPC, G8BL45_CANPC, G8BLA3_CANPC
Protein refolding, and Regulation of HSF1-mediated heat shock response: G8B514_CANPC, G8B5D3_CANPC, G8B5I5_CANPC, G8B5P0_CANPC, G8B7A3_CANPC, G8B7E7_CANPC, SSA2, G8B9F0_CANPC, G8B9R3_CANPC, G8B9X3_CANPC, G8B9Y3_CANPC, MDJ1, G8BCJ2_CANPC, G8BDX3_CANPC, G8BE15_CANPC, G8BE84_CANPC, G8BEU5_CANPC, G8BFD7_CANPC, HSP60, G8BG06_CANPC, G8BG75_CANPC, G8BGE0_CANPC, G8BGH4_CANPC, G8BHB8_CANPC, G8BHP5_CANPC, G8BI09_CANPC, G8BJ07_CANPC, G8BKD5_CANPC, G8BKD8_CANPC, G8BKF3_CANPC, G8BKF5_CANPC, G8BL43_CANPC, G8BL45_CANPC, G8BLA3_CANPC
Protein refolding, and Regulation of HSF1-mediated heat shock response: G8B514_CANPC, G8B5D3_CANPC, G8B5I5_CANPC, G8B5P0_CANPC, G8B7A3_CANPC, G8B7E7_CANPC, SSA2, G8B9F0_CANPC, G8B9R3_CANPC, G8B9X3_CANPC, G8B9Y3_CANPC, MDJ1, G8BCJ2_CANPC, G8BDX3_CANPC, G8BE15_CANPC, G8BE84_CANPC, G8BEU5_CANPC, G8BFD7_CANPC, G8BG06_CANPC, G8BG75_CANPC, G8BGE0_CANPC, G8BGH4_CANPC, G8BI09_CANPC, G8BJ07_CANPC, G8BKD8_CANPC, G8BKF5_CANPC, G8BL45_CANPC, G8BLA3_CANPC
Mixed, incl. Protein refolding, and Heat shock transcription factor family: G8B514_CANPC, G8B5P0_CANPC, G8B7A3_CANPC, G8B7E7_CANPC, SSA2, G8B9R3_CANPC, G8B9X3_CANPC, G8B9Y3_CANPC, G8BDX3_CANPC, G8BE15_CANPC, G8BFD7_CANPC, G8BG06_CANPC, G8BG75_CANPC, G8BGE0_CANPC, G8BGH4_CANPC, G8BKF5_CANPC, G8BL45_CANPC, G8BLA3_CANPC
Chaperone cofactor-dependent protein refolding, and DnaJ homolog subfamily A member 1/2-like: G8B7A3_CANPC, SSA2, G8B9R3_CANPC, G8B9X3_CANPC, G8BE15_CANPC, G8BFD7_CANPC, G8BG06_CANPC, G8BG75_CANPC, G8BGE0_CANPC, G8BKF5_CANPC, G8BL45_CANPC
Heat shock protein 70kD, C-terminal domain superfamily, and Chaperone DnaJ, C-terminal: G8B7A3_CANPC, G8B9R3_CANPC, G8B9X3_CANPC, G8BG75_CANPC, G8BGE0_CANPC, G8BL45_CANPC
ATPase regulator activity, and Chaperone DnaJ: G8B5I5_CANPC, MDJ1, G8BCJ2_CANPC, G8BE84_CANPC, G8BEU5_CANPC, G8BKD8_CANPC
Activator of Hsp90 ATPase, Aha1, and Response to hormone: G8B550_CANPC, G8B5C3_CANPC, G8BEI0_CANPC, G8BEM5_CANPC, G8BKN6_CANPC
